# Campylobacter lari subsp. concheus RM19172

Carbohydrate-active enzymes of this genome, by CAZy family (locus or protein name [GenBank protein]).
Taxonomy ID: 488545
Lineage: cellular organisms; Bacteria; Pseudomonadati; Campylobacterota; Epsilonproteobacteria; Campylobacterales; Campylobacteraceae; Campylobacter; Campylobacter lari
Glycoside Hydrolases (GH) in 4 proteins; GlycosylTransferases (GT) in 24 proteins; Carbohydrate Esterases (CE) in 1 proteins; Carbohydrate-Binding Modules (CBM) in 1 proteins

GH23 (1): CLC19172_0724 (SlT) [XNC60628.1]
GH23+CBM50 (1): CLC19172_0656 (MltD) [XNC60560.1]
GH73 (1): CLC19172_0055 [XNC60000.1]
GHnc (1): CLC19172_0012 [XNC59960.1]
GT2 (5): CLC19172_0301 [XNC60239.1]; CLC19172_1227 (WaaV) [XNC61121.1]; CLC19172_0300 [XNC60238.1]; CLC19172_1233 [XNC61125.1]; CLC19172_1231 [XNC61123.1]
GT2+GT2 (1): CLC19172_1234 [XNC61126.1]
GT4 (3): CLC19172_1241 (PglJ) [XNC61133.1]; CLC19172_1240 (PglH) [XNC61132.1]; CLC19172_1243 (PglA) [XNC61135.1]
GT9 (2): CLC19172_1236 (WaaC) [XNC61128.1]; CLC19172_1226 (WaaF) [XNC61120.1]
GT19 (1): CLC19172_1366 (LpxB) [XNC61255.1]
GT28 (1): CLC19172_0754 (MurG) [XNC60656.1]
GT30 (1): CLC19172_0993 (KdtA) [XNC60891.1]
GT32 (2): CLC19172_1229 [XNC61122.1]; CLC19172_1232 [XNC61124.1]
GT51 (2): CLC19172_1490 (PbpB) [XNC61367.1]; CLC19172_1068 (PbpA) [XNC60966.1]
GT66 (1): CLC19172_1242 (PglB) [XNC61134.1]
GT107+GT107 (1): CLC19172_0315 (KpsC) [XNC60252.1]
GT119 (2): CLC19172_0590 (FtsW) [XNC60499.1]; CLC19172_0610 (RodA) [XNC60515.1]
GTnc (2): CLC19172_1316 (PseG) [XNC61205.1]; CLC19172_0298 [XNC60236.1]
CE11 (1): CLC19172_0214 (LpxC) [XNC60153.1]